Spermidine biosynthesis in Halobacillus faecis

Class: Amine and polyamine biosynthesis. Proteins placed by automatic annotation (unreviewed entries).

Sub-pathway: spermidine from putrescine
Step 1 of 1: spermidine synthase (EC 2.5.1.16). Genes: speE1 (HFA01_00690, A0A511WKZ0), speE (HFA01_30650, A0A511WWR7)
  S-adenosyl 3-(methylsulfanyl)propylamine + putrescine = S-methyl-5'-thioadenosine + spermidine + H(+) [RHEA:12721]
